Clusters of the STRING functional association network
Organism: Rosa chinensis
Each line gives the genes, then the name.

A0A2P6P578, A0A2P6P5A0, A0A2P6P5T2, A0A2P6P7P7, A0A2P6P7T5, A0A2P6PAF8, A0A2P6PCZ8, A0A2P6PE12, A0A2P6PE17, A0A2P6PIB5, A0A2P6PIE3, A0A2P6PN14, A0A2P6PN26, A0A2P6PN68, A0A2P6PN82, A0A2P6PQN9, A0A2P6PQP3, A0A2P6PR55, A0A2P6PRK0, A0A2P6PRM9, A0A2P6PRW3, A0A2P6PZ24, A0A2P6Q3U3, A0A2P6Q4L8, A0A2P6Q4P3, A0A2P6Q7B0, A0A2P6Q8Y5, A0A2P6QAM1, A0A2P6QEV4, A0A2P6QEY5, A0A2P6QFF3, A0A2P6QGR3, A0A2P6QMI5, A0A2P6QUE3, A0A2P6QVJ5, A0A2P6QYU9, A0A2P6R1A7, A0A2P6R1G7, A0A2P6R210, A0A2P6R2S1, A0A2P6R5H6, A0A2P6RE98, A0A2P6RPL9, A0A2P6RPU4, A0A2P6RPY2, A0A2P6RPY8, A0A2P6S2W0, A0A2P6S6Q7, A0A2P6SJS5, A0A2P6SK79 -> Mixed, incl. Elongator holoenzyme complex, and Peptidyl-diphthamide metabolic process
A0A2P6PY24, A0A2P6Q503, A0A2P6S4T0, A0A2P6S4W7, A0A2P6SK75 -> ABC-2 type transporter, and ABC-transporter, N-terminal domain
A0A2P6P578, A0A2P6P5A0, A0A2P6P5T2, A0A2P6P7P7, A0A2P6P7T5, A0A2P6PAF8, A0A2P6PCZ8, A0A2P6PE12, A0A2P6PE17, A0A2P6PN14, A0A2P6PN26, A0A2P6PN68, A0A2P6PN82, A0A2P6PQN9, A0A2P6PQP3, A0A2P6PRK0, A0A2P6PRM9, A0A2P6PRW3, A0A2P6PZ24, A0A2P6Q4L8, A0A2P6Q4P3, A0A2P6Q8Y5, A0A2P6QAM1, A0A2P6QFF3, A0A2P6QGR3, A0A2P6QUE3, A0A2P6QVJ5, A0A2P6R1G7, A0A2P6R210, A0A2P6R2S1, A0A2P6R5H6, A0A2P6RPU4, A0A2P6RPY2, A0A2P6RPY8, A0A2P6S2W0, A0A2P6S6Q7, A0A2P6SJS5, A0A2P6SK79 -> Elongator holoenzyme complex, and Peptidyl-diphthamide metabolic process
A0A2P6P7Z4, A0A2P6PAH2, A0A2P6PFY7, A0A2P6PTV2, A0A2P6PUT3, A0A2P6PY56, A0A2P6Q0A4, A0A2P6QGB6, A0A2P6QJE2, A0A2P6QUQ1, A0A2P6RXC0 -> Mixed, incl. ABC-transporter, N-terminal domain, and Sphingomyelin synthase-like
A0A2P6PAH2, A0A2P6PFY7, A0A2P6PTV2, A0A2P6PY56, A0A2P6QUQ1, A0A2P6RXC0 -> ABC-transporter, N-terminal domain, and Protein DA1
A0A2P6PC47, A0A2P6PC50, A0A2P6PC57, A0A2P6PFL0, A0A2P6QKC8, A0A2P6QKD1, A0A2P6R0M0, A0A2P6R0N3, A0A2P6R276, A0A2P6R2Z7, A0A2P6R8R8, A0A2P6R8U7, A0A2P6R8U8, A0A2P6SNU6 -> Gamma interferon inducible lysosomal thiol reductase (GILT), and Tryptophan/tyrosine permease family
A0A2P6PC47, A0A2P6PC50, A0A2P6PC57, A0A2P6QKC8, A0A2P6R0M0, A0A2P6R0N3, A0A2P6R8R8, A0A2P6R8U8 -> Gamma interferon inducible lysosomal thiol reductase (GILT), and Tryptophan/tyrosine permease family
A0A2P6PFL0, A0A2P6QKD1, A0A2P6R276, A0A2P6R2Z7, A0A2P6R8U7, A0A2P6SNU6 -> Gamma interferon inducible lysosomal thiol reductase (GILT), and Tryptophan/tyrosine permease family
A0A2P6P578, A0A2P6P5A0, A0A2P6P5T2, A0A2P6P7P7, A0A2P6P7T5, A0A2P6PAF8, A0A2P6PCZ8, A0A2P6PE12, A0A2P6PE17, A0A2P6PN14, A0A2P6PN26, A0A2P6PN68, A0A2P6PN82, A0A2P6PQN9, A0A2P6PQP3, A0A2P6PRK0, A0A2P6PRM9, A0A2P6PRW3, A0A2P6PZ24, A0A2P6Q4L8, A0A2P6Q8Y5, A0A2P6QAM1, A0A2P6QGR3, A0A2P6QUE3, A0A2P6QVJ5, A0A2P6R1G7, A0A2P6R2S1, A0A2P6R5H6, A0A2P6RPU4, A0A2P6RPY2, A0A2P6S2W0, A0A2P6SJS5, A0A2P6SK79 -> Elongator holoenzyme complex, and Peptidyl-diphthamide metabolic process
A0A2P6Q0E6, A0A2P6Q163, A0A2P6QL01, A0A2P6QXH9, A0A2P6S3M3 -> Neprosin activation peptide, and B3 domain-containing protein REM16-like
A0A2P6P3Q2, A0A2P6PHW4, A0A2P6PLW8, A0A2P6PMR9, A0A2P6PX16, A0A2P6PYB0, A0A2P6Q0R9, A0A2P6Q0Y0, A0A2P6Q475, A0A2P6QJK7, A0A2P6QZA1, A0A2P6R0H6, A0A2P6R0K7, A0A2P6RAP4, A0A2P6RKJ2, A0A2P6RKN6, A0A2P6RS38, A0A2P6RWK0, A0A2P6RX41, A0A2P6RZ84, A0A2P6SCW8, A0A2P6SLF0, A0A2P6SNS4 -> Mixed, incl. Catalytic LigB subunit of aromatic ring-opening dioxygenase, and Mechanosensitive ion channel
A0A2P6P3Q2, A0A2P6PHW4, A0A2P6PMR9, A0A2P6PX16, A0A2P6PYB0, A0A2P6Q475, A0A2P6QJK7, A0A2P6QZA1, A0A2P6RAP4, A0A2P6RS38, A0A2P6RWK0, A0A2P6RX41, A0A2P6RZ84, A0A2P6SLF0, A0A2P6SNS4 -> Mixed, incl. Catalytic LigB subunit of aromatic ring-opening dioxygenase, and Dormancy/auxin associated protein
A0A2P6PMR9, A0A2P6PX16, A0A2P6PYB0, A0A2P6Q475, A0A2P6RS38, A0A2P6RX41 -> Mixed, incl. Catalytic LigB subunit of aromatic ring-opening dioxygenase, and Dormancy/auxin associated protein
A0A2P6QJK7, A0A2P6QZA1, A0A2P6RWK0, A0A2P6RZ84, A0A2P6SNS4 -> Mixed, incl. Extradiol aromatic ring-opening dioxygenase, DODA-type, and Mannan endo-1,4-beta-mannosidase-like
A0A2P6P578, A0A2P6P5A0, A0A2P6P5T2, A0A2P6P7P7, A0A2P6P7T5, A0A2P6PCZ8, A0A2P6PE12, A0A2P6PE17, A0A2P6PN14, A0A2P6PN26, A0A2P6PN68, A0A2P6PN82, A0A2P6PQN9, A0A2P6PQP3, A0A2P6PRK0, A0A2P6PRM9, A0A2P6PRW3, A0A2P6PZ24, A0A2P6Q8Y5, A0A2P6QUE3, A0A2P6QVJ5, A0A2P6R1G7, A0A2P6R2S1, A0A2P6R5H6, A0A2P6RPU4, A0A2P6S2W0, A0A2P6SJS5, A0A2P6SK79 -> Elongator holoenzyme complex, and Peptidyl-diphthamide metabolic process
A0A2P6PLW8, A0A2P6Q0Y0, A0A2P6R0K7, A0A2P6RKJ2, A0A2P6SCW8 -> Mixed, incl. Mechanosensitive ion channel
A0A2P6P5E9, A0A2P6P5F5, A0A2P6P689, A0A2P6PA63, A0A2P6PKC9, A0A2P6PRW8, A0A2P6PYY9, A0A2P6Q8R5, A0A2P6QGU6, A0A2P6QGU9, A0A2P6QGV5, A0A2P6QGW0, A0A2P6QGW5, A0A2P6QKS6, A0A2P6QUA0, A0A2P6R2N8, A0A2P6R2Q6, A0A2P6R5C6, A0A2P6RA44, A0A2P6RC76, A0A2P6REY0, A0A2P6RGH5, A0A2P6RJU3, A0A2P6RJV8, A0A2P6RK28, A0A2P6RML6, A0A2P6RRR2, A0A2P6RRR6, A0A2P6RRT5, A0A2P6RTK1, A0A2P6RTK9, A0A2P6S9A8, A0A2P6SC96 -> Mixed, incl. Transmembrane amino acid transporter protein, and Other types of O-glycan biosynthesis
A0A2P6P5E9, A0A2P6P5F5, A0A2P6P689, A0A2P6PKC9, A0A2P6PRW8, A0A2P6PYY9, A0A2P6Q8R5, A0A2P6QGU6, A0A2P6QGU9, A0A2P6QGV5, A0A2P6QGW0, A0A2P6QGW5, A0A2P6R2N8, A0A2P6R2Q6, A0A2P6R5C6, A0A2P6RA44, A0A2P6RC76, A0A2P6REY0, A0A2P6RGH5, A0A2P6RK28, A0A2P6RML6, A0A2P6RRR2, A0A2P6RRR6, A0A2P6RRT5, A0A2P6S9A8 -> Mixed, incl. Other types of O-glycan biosynthesis, and Transmembrane amino acid transporter protein
A0A2P6P5E9, A0A2P6P5F5, A0A2P6P689, A0A2P6PKC9, A0A2P6PYY9, A0A2P6Q8R5, A0A2P6QGU6, A0A2P6QGU9, A0A2P6QGV5, A0A2P6QGW0, A0A2P6R2N8, A0A2P6R2Q6, A0A2P6R5C6, A0A2P6RC76, A0A2P6REY0, A0A2P6RGH5, A0A2P6RML6, A0A2P6RRR2, A0A2P6RRR6, A0A2P6RRT5 -> Mixed, incl. Other types of O-glycan biosynthesis, and Uncharacterised protein family Ycf2
A0A2P6P5E9, A0A2P6P689, A0A2P6PKC9, A0A2P6PYY9, A0A2P6QGU6, A0A2P6R2N8, A0A2P6R2Q6, A0A2P6R5C6, A0A2P6RC76, A0A2P6REY0, A0A2P6RGH5, A0A2P6RML6, A0A2P6RRR2, A0A2P6RRR6, A0A2P6RRT5 -> Mixed, incl. Other types of O-glycan biosynthesis, and Uncharacterised protein family Ycf2
A0A2P6P689, A0A2P6PKC9, A0A2P6PYY9, A0A2P6R2N8, A0A2P6R2Q6, A0A2P6R5C6, A0A2P6RC76, A0A2P6REY0, A0A2P6RGH5, A0A2P6RRT5 -> Mixed, incl. Other types of O-glycan biosynthesis, and Microspherule protein 1
A0A2P6P689, A0A2P6PKC9, A0A2P6PYY9, A0A2P6REY0, A0A2P6RGH5 -> Mixed, incl. Microspherule protein 1, and KANL3/Tex30, alpha/beta hydrolase-like domain
A0A2P6P5T2, A0A2P6PCZ8, A0A2P6PE12, A0A2P6PE17, A0A2P6PN68, A0A2P6PRM9, A0A2P6PRW3, A0A2P6PZ24, A0A2P6QUE3, A0A2P6R5H6 -> Mixed, incl. Diphthamide synthesis DPH1/DPH2, and Diphthine synthase
A0A2P6P5T2, A0A2P6PE17, A0A2P6PRM9, A0A2P6PZ24, A0A2P6R5H6 -> Mixed, incl. Diphthine synthase, and Diphthamide synthesis DPH1/DPH2, domain 2
A0A2P6PG65, A0A2P6PSC5, A0A2P6QB15, A0A2P6QFR5, A0A2P6QFS0, A0A2P6QFY0, A0A2P6QG01, A0A2P6QLN6, A0A2P6QLP8, A0A2P6QLR2, A0A2P6QLR4, A0A2P6QLS5, A0A2P6R203, A0A2P6R7E1, A0A2P6R7K6, A0A2P6RAF5, A0A2P6RQ88, A0A2P6RQB9, A0A2P6RQC1, A0A2P6RQE1, A0A2P6RTR0, A0A2P6S0L5, A0A2P6S0M1, A0A2P6S0M7, A0A2P6S0N3, A0A2P6S0Q4, A0A2P6S1F3, A0A2P6S2T4, A0A2P6S2U1, A0A2P6S2V9, A0A2P6SCP5, A0A2P6SJR7, A0A2P6SP87, A0A2P6SP90 -> ABC transporters in lipid homeostasis, and Tetrapeptide transporter, OPT1/isp4
A0A2P6PSC5, A0A2P6QB15, A0A2P6QFR5, A0A2P6QFS0, A0A2P6QFY0, A0A2P6QG01, A0A2P6R203, A0A2P6R7E1, A0A2P6R7K6, A0A2P6RQ88, A0A2P6RQB9, A0A2P6RQC1, A0A2P6RQE1, A0A2P6RTR0, A0A2P6S0L5, A0A2P6S0M1, A0A2P6S0M7, A0A2P6S0N3, A0A2P6S0Q4, A0A2P6SCP5 -> ABC transporters in lipid homeostasis
A0A2P6PSC5, A0A2P6QB15, A0A2P6QFR5, A0A2P6QFY0, A0A2P6QG01, A0A2P6R203, A0A2P6R7E1, A0A2P6R7K6, A0A2P6RQ88, A0A2P6RQB9, A0A2P6RQE1, A0A2P6RTR0, A0A2P6S0L5, A0A2P6S0M1, A0A2P6S0M7 -> ABC transporters in lipid homeostasis
A0A2P6QB15, A0A2P6QFR5, A0A2P6QFY0, A0A2P6QG01, A0A2P6R203, A0A2P6RQE1, A0A2P6RTR0, A0A2P6S0L5, A0A2P6S0M1, A0A2P6S0M7 -> ABC transporters in lipid homeostasis
A0A2P6QFR5, A0A2P6QFY0, A0A2P6RQE1, A0A2P6RTR0, A0A2P6S0M1 -> Mixed, incl. Cutin transport, and Type II CAAX prenyl endopeptidase Rce1-like
A0A2P6QLN6, A0A2P6QLP8, A0A2P6QLR2, A0A2P6QLR4, A0A2P6QLS5, A0A2P6S1F3, A0A2P6S2T4, A0A2P6S2V9, A0A2P6SP87, A0A2P6SP90 -> Tetrapeptide transporter, OPT1/isp4
A0A2P6QLR4, A0A2P6S2T4, A0A2P6S2V9, A0A2P6SP87, A0A2P6SP90 -> Tetrapeptide transporter, OPT1/isp4
A0A2P6QLN6, A0A2P6QLP8, A0A2P6QLR2, A0A2P6QLS5, A0A2P6S1F3 -> Tetrapeptide transporter, OPT1/isp4
A0A2P6P909, A0A2P6P924, A0A2P6PK44, A0A2P6PK60, A0A2P6PK67, A0A2P6PK69, A0A2P6PK70, A0A2P6PK72, A0A2P6PK77, A0A2P6PK81, A0A2P6PK91, A0A2P6PL42, A0A2P6PL59, A0A2P6PP54, A0A2P6PV57, A0A2P6PV60, A0A2P6PV61, A0A2P6PV64, A0A2P6Q096, A0A2P6Q097, A0A2P6Q0B1, A0A2P6QJU3, A0A2P6QK18, A0A2P6QS85, A0A2P6QS88, A0A2P6QS98, A0A2P6QSA8, A0A2P6QSN9, A0A2P6QT62, A0A2P6QV52, A0A2P6R3A6, A0A2P6R3G8, A0A2P6R4U3, A0A2P6R5R5, A0A2P6RC10, A0A2P6RC18, A0A2P6RC20, A0A2P6RC21, A0A2P6RC29, A0A2P6RC44, A0A2P6RCC3, A0A2P6RCC4, A0A2P6RP69, A0A2P6S018, A0A2P6S048, A0A2P6S848, A0A2P6SB92, A0A2P6SE31, A0A2P6SE55, A0A2P6SE56, A0A2P6SG65 -> Serine carboxypeptidase, and FBD
A0A2P6P909, A0A2P6P924, A0A2P6PK44, A0A2P6PK60, A0A2P6PK67, A0A2P6PK69, A0A2P6PK72, A0A2P6PK77, A0A2P6PK81, A0A2P6PK91, A0A2P6PL42, A0A2P6PL59, A0A2P6PP54, A0A2P6PV57, A0A2P6PV60, A0A2P6PV61, A0A2P6PV64, A0A2P6Q096, A0A2P6Q097, A0A2P6Q0B1, A0A2P6QS85, A0A2P6QS88, A0A2P6QS98, A0A2P6QSA8, A0A2P6QSN9, A0A2P6QT62, A0A2P6QV52, A0A2P6R3A6, A0A2P6R3G8, A0A2P6R4U3, A0A2P6R5R5, A0A2P6RC10, A0A2P6RC18, A0A2P6RC20, A0A2P6RC21, A0A2P6RC29, A0A2P6RC44, A0A2P6RCC3, A0A2P6RP69, A0A2P6S018, A0A2P6S048, A0A2P6S848, A0A2P6SE31, A0A2P6SE55, A0A2P6SE56, A0A2P6SG65 -> Serine carboxypeptidase, and FBD
A0A2P6P924, A0A2P6PK44, A0A2P6PK60, A0A2P6PK67, A0A2P6PK69, A0A2P6PK72, A0A2P6PK77, A0A2P6PK81, A0A2P6PL42, A0A2P6PL59, A0A2P6PV57, A0A2P6PV60, A0A2P6PV61, A0A2P6PV64, A0A2P6Q096, A0A2P6Q097, A0A2P6Q0B1, A0A2P6QS85, A0A2P6QS88, A0A2P6QS98, A0A2P6QSA8, A0A2P6QSN9, A0A2P6QT62, A0A2P6QV52, A0A2P6R3A6, A0A2P6R4U3, A0A2P6R5R5, A0A2P6RC18, A0A2P6RC21, A0A2P6RC29, A0A2P6RCC3, A0A2P6RP69, A0A2P6S018, A0A2P6S048, A0A2P6S848, A0A2P6SE31, A0A2P6SE55, A0A2P6SE56 -> Serine carboxypeptidase, and Aspartic peptidase, active site
A0A2P6P924, A0A2P6PL59, A0A2P6PV57, A0A2P6PV60, A0A2P6Q097, A0A2P6Q0B1, A0A2P6QS85, A0A2P6QS88, A0A2P6QS98, A0A2P6QSA8, A0A2P6QSN9, A0A2P6R3A6, A0A2P6R4U3, A0A2P6RC18, A0A2P6RC29, A0A2P6RP69, A0A2P6S018, A0A2P6S848, A0A2P6SE56 -> Serine carboxypeptidase, and CND41-like
A0A2P6P924, A0A2P6PV57, A0A2P6Q097, A0A2P6Q0B1, A0A2P6QS85, A0A2P6QS88, A0A2P6QS98, A0A2P6QSN9, A0A2P6R3A6, A0A2P6RC29, A0A2P6RP69, A0A2P6S018, A0A2P6SE56 -> Serine carboxypeptidases, histidine active site, and Serine carboxypeptidase
A0A2P6P924, A0A2P6Q097, A0A2P6Q0B1, A0A2P6QS85, A0A2P6QS88, A0A2P6QSN9, A0A2P6R3A6 -> Serine carboxypeptidase, serine active site, and Serine carboxypeptidase
A0A2P6PV57, A0A2P6QS98, A0A2P6RC29, A0A2P6RP69, A0A2P6S018, A0A2P6SE56 -> Serine carboxypeptidases, histidine active site, and Aspartic peptidase, active site
A0A2P6PL59, A0A2P6PV60, A0A2P6QSA8, A0A2P6R4U3, A0A2P6RC18, A0A2P6S848 -> Mixed, incl. CND41-like, and Serine carboxypeptidase, serine active site
